L-methionine biosynthesis via de novo pathway in Marinobacterium lacunae

Class: Amino-acid biosynthesis. Proteins placed by automatic annotation (unreviewed entries).

Sub-pathway: L-homoserine from L-aspartate
Step 1 of 3: aspartate kinase (EC 2.7.2.4). Genes: ADIMK_1591 (A0A081G0P0)
  L-aspartate + ATP = 4-phospho-L-aspartate + ADP [RHEA:23776]
Step 2 of 3: aspartate-semialdehyde dehydrogenase (EC 1.2.1.11). Genes: ADIMK_1952 (A0A081FZ70)
  L-aspartate 4-semialdehyde + phosphate + NADP(+) = 4-phospho-L-aspartate + NADPH + H(+) [RHEA:24284]
Step 3 of 3: homoserine dehydrogenase (EC 1.1.1.3). Genes: ADIMK_0643 (A0A081G2D6)
  L-homoserine + NAD(+) = L-aspartate 4-semialdehyde + NADH + H(+) [RHEA:15757]

Sub-pathway: L-methionine from L-homocysteine (MetE route)
Step 1 of 1: 5-methyltetrahydropteroyltriglutamate--homocysteine S-methyltransferase (EC 2.1.1.14). Genes: metE (ADIMK_1817, A0A081FZX7)
  5-methyltetrahydropteroyltri-L-glutamate + L-homocysteine = tetrahydropteroyltri-L-glutamate + L-methionine [RHEA:21196]

Sub-pathway: L-methionine from L-homocysteine (MetH route)
Step 1 of 1: methionine synthase (EC 2.1.1.13). Genes: ADIMK_2406 (A0A081FXW4)
  (6S)-5-methyl-5,6,7,8-tetrahydrofolate + L-homocysteine = (6S)-5,6,7,8-tetrahydrofolate + L-methionine [RHEA:11172]

Sub-pathway: O-succinyl-L-homoserine from L-homoserine
Step 1 of 1: homoserine O-succinyltransferase (EC 2.3.1.46). Genes: metXS (ADIMK_0893, A0A081G336)
  L-homoserine + succinyl-CoA = O-succinyl-L-homoserine + CoA [RHEA:22008]
